AMP biosynthesis via salvage pathway in Zobellella taiwanensis

Class: Purine metabolism. Proteins placed by automatic annotation (unreviewed entries).

Sub-pathway: AMP from ADP
Step 1 of 1: adenylate kinase (EC 2.7.4.3). Genes: adk (C7I36_00540, A0A2P7RDP7)
  AMP + ATP = 2 ADP [RHEA:12973]

Sub-pathway: AMP from adenine
Step 1 of 1: adenine phosphoribosyltransferase (EC 2.4.2.7). Genes: apt (C7I36_00470, A0A2P7RDP0)
  AMP + diphosphate = 5-phospho-alpha-D-ribose 1-diphosphate + adenine [RHEA:16609]
